23S rRNA modification in Brevinematales bacterium NS

Genome GCA_025266855.1 (Spirochaetota); 3 of 12 orthologous groups present.

- RlmN, 23S rRNA A2503 and tRNA A37 adenine C2-methylase RlmN (COG0820; EC 2.1.1.192): BREVNS_1593 (QJR22343.1, 367 aa)
- RlhA, 23S rRNA C2501 and tRNA U34 5'-hydroxylation protein RlhA/YrrN/YrrO (COG0826): BREVNS_0487 (QJR21237.1, 625 aa), BREVNS_1187 (QJR21937.1, 416 aa)
- RluA, 23S rRNA- or tRNA-specific pseudouridine synthase RluA (COG0564; EC 5.4.99.28;EC 5.4.99.29): BREVNS_0124 (QJR20874.1, 290 aa), BREVNS_1065 (QJR21815.1, 240 aa), BREVNS_1592 (QJR22342.1, 302 aa)
Not found in this genome: RlmE (COG0293), RlmF (COG3129), RlmH (COG1576), RlmJ (COG2961), RlmK (COG1092), RlmL (COG0116), RlmM (COG2933), MrnC (COG1939), YhaM (COG3481)
